# Pantothenate and CoA biosynthesis - Thermoactinomyces vulgaris
KEGG pathway tvu00770
Organism: Thermoactinomyces vulgaris (Prokaryotes > Bacteria > Bacilli > Thermoactinomyces)
Genes are placed on KEGG's reference pathway by orthology. The organism may not use every step.
Class: Metabolism > Metabolism of cofactors and vitamins

Pantothenate biosynthesis, valine/L-aspartate => pantothenate (module M00119, complete in this genome)
1) L-Valine <=> 3-Methyl-2-oxobutanoic acid. L-Valine + 2-Oxoglutarate <=> 3-Methyl-2-oxobutanoic acid + L-Glutamate (R01214, EC 2.6.1.42). Catalysed by branched-chain amino acid aminotransferase: ilvE (AB849_012925).
2) 3-Methyl-2-oxobutanoic acid => 2-Dehydropantoate. 5,10-Methylenetetrahydrofolate + 3-Methyl-2-oxobutanoic acid + H2O <=> Tetrahydrofolate + 2-Dehydropantoate (R01226, EC 2.1.2.11). Catalysed by 3-methyl-2-oxobutanoate hydroxymethyltransferase: panB (AB849_011770).
3) 2-Dehydropantoate <=> (R)-Pantoate. (R)-Pantoate + NADP+ <=> 2-Dehydropantoate + NADPH + H+ (R02472, EC 1.1.1.169). Catalysed by 2-dehydropantoate 2-reductase: AB849_005230, AB849_009430.
4) New starting compound: L-Aspartate => beta-Alanine. L-Aspartate <=> beta-Alanine + CO2 (R00489, EC 4.1.1.11). Catalysed by aspartate 1-decarboxylase: AB849_011760.
5) (R)-Pantoate + beta-Alanine => Pantothenate. ATP + (R)-Pantoate + beta-Alanine <=> AMP + Diphosphate + Pantothenate (R02473, EC 6.3.2.1). Catalysed by pantoate--beta-alanine ligase: AB849_011765.

Coenzyme A biosynthesis, pantothenate => CoA (module M00120, complete in this genome)
1) Pantothenate => D-4'-Phosphopantothenate. ATP + Pantothenate <=> ADP + D-4'-Phosphopantothenate (R03018, EC 2.7.1.33). Catalysed by type III pantothenate kinase: AB849_004245.
2) D-4'-Phosphopantothenate => (R)-4'-Phosphopantothenoyl-L-cysteine. CTP + D-4'-Phosphopantothenate + L-Cysteine <=> CMP + Diphosphate + (R)-4'-Phosphopantothenoyl-L-cysteine (R04231, EC 6.3.2.5). Catalysed by phosphopantothenoylcysteine decarboxylase / phosphopantothenate---cysteine ligase: coaBC (AB849_009705).
3) (R)-4'-Phosphopantothenoyl-L-cysteine => Pantetheine 4'-phosphate. (R)-4'-Phosphopantothenoyl-L-cysteine <=> Pantetheine 4'-phosphate + CO2 (R03269, EC 4.1.1.36). Catalysed by phosphopantothenoylcysteine decarboxylase / phosphopantothenate---cysteine ligase: coaBC.
4) Pantetheine 4'-phosphate <=> Dephospho-CoA. ATP + Pantetheine 4'-phosphate <=> Diphosphate + Dephospho-CoA (R03035, EC 2.7.7.3). Catalysed by pantetheine-phosphate adenylyltransferase: AB849_009835.
5) Dephospho-CoA => CoA. ATP + Dephospho-CoA <=> ADP + CoA (R00130, EC 2.7.1.24). Catalysed by dephospho-CoA kinase: AB849_001045.

Further reactions
  3-Aminopropanal => beta-Alanine. 3-Aminopropanal + NAD+ + H2O <=> beta-Alanine + NADH + H+ (R00904, EC 1.2.1.3). Catalysed by aldehyde dehydrogenase (NAD+): AB849_008150.
  CoA + Apo-[acyl-carrier protein] => Acyl-carrier protein + Adenosine 3',5'-bisphosphate. CoA + Apo-[acyl-carrier protein] <=> Adenosine 3',5'-bisphosphate + Acyl-carrier protein (R01625, EC 2.7.8.7, 2.7.8.-). Catalysed by holo-[acyl-carrier protein] synthase: acpS (AB849_003505); 4'-phosphopantetheinyl transferase: AB849_006200.
  Pyruvate => (S)-2-Acetolactate. (S)-2-Acetolactate + CO2 <=> 2 Pyruvate (R00226, EC 2.2.1.6). Catalysed by acetolactate synthase I/II/III large subunit: ilvB (AB849_000955); acetolactate synthase I/III small subunit: ilvN (AB849_000950).
  (S)-2-Acetolactate => (R)-2,3-Dihydroxy-3-methylbutanoate. (R)-2,3-Dihydroxy-3-methylbutanoate + NADP+ <=> (S)-2-Acetolactate + NADPH + H+ (R04439, EC 1.1.1.86). Catalysed by ketol-acid reductoisomerase: ilvC (AB849_000945).
  (R)-2,3-Dihydroxy-3-methylbutanoate => 3-Methyl-2-oxobutanoic acid. (R)-2,3-Dihydroxy-3-methylbutanoate <=> 3-Methyl-2-oxobutanoic acid + H2O (R04441, EC 4.2.1.9). Catalysed by dihydroxy-acid dehydratase: ilvD (AB849_000960).
  Pantetheine => Pantetheine 4'-phosphate. ATP + Pantetheine <=> ADP + Pantetheine 4'-phosphate (R02971, EC 2.7.1.33). Catalysed by type III pantothenate kinase: AB849_004245.
  N-((R)-Pantothenoyl)-L-cysteine => (R)-4'-Phosphopantothenoyl-L-cysteine. ATP + N-((R)-Pantothenoyl)-L-cysteine <=> ADP + (R)-4'-Phosphopantothenoyl-L-cysteine (R04391, EC 2.7.1.33). Catalysed by type III pantothenate kinase: AB849_004245.

Modules complete in this genome
  Valine/isoleucine biosynthesis, pyruvate => valine / 2-oxobutanoate => isoleucine (M00019)
  Pantothenate biosynthesis, valine/L-aspartate => pantothenate (M00119)
  Coenzyme A biosynthesis, pantothenate => CoA (M00120)
